Pyruvate metabolism in Klebsiella michiganensis 10 5242
Subsystem of AGORA2 Klebsiella michiganensis 10 5242, a genome-scale metabolic model of Klebsiella michiganensis 10 5242, version 2.01. It holds 26 reactions and 50 genes.
Reactions are grouped by the subsystem they have in other AGORA2 strains.

reaction | equation | compartment | EC | gene rule | PMID
aldehyde dehydrogenase (aminoacetaldehyde, nad[c]) | Aminoacetaldehyde + Water + Nicotinamide adenine dinucleotide ⇌ Glycine + 2 proton + Nicotinamide adenine dinucleotide - reduced | cytoplasm | 1.2.1.3 | Klebsiella_michiganensis_10_5242__.RAST.CDS.3156 or Klebsiella_michiganensis_10_5242__.RAST.CDS.3567 | -
acetoin dehydrogenase | (R)-Acetoin + Nicotinamide adenine dinucleotide → Diacetyl + proton + Nicotinamide adenine dinucleotide - reduced | cytoplasm | 1.1.1.5 | Klebsiella_michiganensis_10_5242__.RAST.CDS.2093 | -
2-Oxogluterate synthase | Carbon dioxide + Nicotinamide adenine dinucleotide - reduced + Succinyl-CoA → 2-Oxoglutarate + Coenzyme A + Nicotinamide adenine dinucleotide | cytoplasm | 1.2.4.2, 1.8.1.4, 2.3.1.61 | Klebsiella_michiganensis_10_5242__.RAST.CDS.588 or Klebsiella_michiganensis_10_5242__.RAST.CDS.589 | -
alcohol dehydrogenase (glycerol) | D-Glyceraldehyde + proton + Nicotinamide adenine dinucleotide - reduced ⇌ Glycerol + Nicotinamide adenine dinucleotide | cytoplasm | 1.1.1.1 | Klebsiella_michiganensis_10_5242__.RAST.CDS.4934 or Klebsiella_michiganensis_10_5242__.RAST.CDS.5456 or Klebsiella_michiganensis_10_5242__.RAST.CDS.1604 or Klebsiella_michiganensis_10_5242__.RAST.CDS.4991 or Klebsiella_michiganensis_10_5242__.RAST.CDS.4304 or Klebsiella_michiganensis_10_5242__.RAST.CDS.4374 or Klebsiella_michiganensis_10_5242__.RAST.CDS.2199 or Klebsiella_michiganensis_10_5242__.RAST.CDS.4123 | -
Lactaldehyde Dehydrogenase | Water + (S)-lactaldehyde + Nicotinamide adenine dinucleotide → 2 proton + L-lactate + Nicotinamide adenine dinucleotide - reduced | cytoplasm | 1.2.1.22 | Klebsiella_michiganensis_10_5242__.RAST.CDS.4526 or Klebsiella_michiganensis_10_5242__.RAST.CDS.1487 | -
L-Lactate dehydrogenase, irreversible | 2 Ferricytochrome c + L-lactate → 2 Ferrocytochrome C + 2 proton + Pyruvate | cytoplasm | - | Klebsiella_michiganensis_10_5242__.RAST.CDS.4222 or Klebsiella_michiganensis_10_5242__.RAST.CDS.1829 | -
D-Lactate Dehydrogenase | D-lactate + Nicotinamide adenine dinucleotide ⇌ proton + Nicotinamide adenine dinucleotide - reduced + Pyruvate | cytoplasm | 1.1.1.28 | Klebsiella_michiganensis_10_5242__.RAST.CDS.2663 or Klebsiella_michiganensis_10_5242__.RAST.CDS.1398 | -
pyruvate formate lyase | Coenzyme A + Pyruvate → Acetyl-CoA + Formate | cytoplasm | 2.3.1.54 | Klebsiella_michiganensis_10_5242__.RAST.CDS.717 or Klebsiella_michiganensis_10_5242__.RAST.CDS.5032 or Klebsiella_michiganensis_10_5242__.RAST.CDS.3063 or Klebsiella_michiganensis_10_5242__.RAST.CDS.1050 or Klebsiella_michiganensis_10_5242__.RAST.CDS.878 or Klebsiella_michiganensis_10_5242__.RAST.CDS.877 or Klebsiella_michiganensis_10_5242__.RAST.CDS.718 or Klebsiella_michiganensis_10_5242__.RAST.CDS.5031 or Klebsiella_michiganensis_10_5242__.RAST.CDS.1049 | -
acetaldehyde dehydrogenase (acetylating) | Acetaldehyde + Coenzyme A + Nicotinamide adenine dinucleotide ⇌ Acetyl-CoA + proton + Nicotinamide adenine dinucleotide - reduced | cytoplasm | 1.2.1.10 | Klebsiella_michiganensis_10_5242__.RAST.CDS.2199 or Klebsiella_michiganensis_10_5242__.RAST.CDS.2920 or Klebsiella_michiganensis_10_5242__.RAST.CDS.4934 or Klebsiella_michiganensis_10_5242__.RAST.CDS.5035 | -
Acetyl-CoA:carbon-dioxide ligase (ADP-forming) | Acetyl-CoA + Carboxybiotin-carboxyl-carrier protein → Holocarboxylase (biotin covalent bound to Lys residue of apoC) + Malonyl-CoA | cytoplasm | 6.4.1.2 | Klebsiella_michiganensis_10_5242__.RAST.CDS.5387 and Klebsiella_michiganensis_10_5242__.RAST.CDS.2835 | -
Pyruvate-flavodoxin oxidoreductase (EC 1.2.7.-) | Acetyl-CoA + Carbon dioxide + Reduced ferredoxin ⇌ Coenzyme A + Oxidized ferredoxin + proton + Pyruvate | cytoplasm | 1.2.7.1 | Klebsiella_michiganensis_10_5242__.RAST.CDS.2522 or Klebsiella_michiganensis_10_5242__.RAST.CDS.1378 | -
pyruvate oxidase | Water + Pyruvate + Ubiquinone-8 → Acetate + Carbon dioxide + Ubiquinol-8 | cytoplasm | 1.2.2.2 | Klebsiella_michiganensis_10_5242__.RAST.CDS.844 | -
acetate kinase | Acetate + ATP ⇌ Acetyl phosphate + ADP | cytoplasm | 2.7.2.1 | Klebsiella_michiganensis_10_5242__.RAST.CDS.2808 | -
acylphosphatase (2) | Acetyl phosphate + Water → Acetate + proton + hydrogenphosphate | cytoplasm | 3.6.1.7 | Klebsiella_michiganensis_10_5242__.RAST.CDS.947 | -
phosphotransacetylase | Acetyl-CoA + hydrogenphosphate ⇌ Acetyl phosphate + Coenzyme A | cytoplasm | 2.3.1.8 | Klebsiella_michiganensis_10_5242__.RAST.CDS.2809 | -
pyruvate decarboxylase | proton + Pyruvate → Acetaldehyde + Carbon dioxide | cytoplasm | 4.1.1.1 | Klebsiella_michiganensis_10_5242__.RAST.CDS.2869 | -
L-Lactate dehydrogenase (ubiquinone) | L-lactate + Ubiquinone-8 → Pyruvate + Ubiquinol-8 | cytoplasm | 1.1.2.3 | Klebsiella_michiganensis_10_5242__.RAST.CDS.4222 or Klebsiella_michiganensis_10_5242__.RAST.CDS.1829 | -
L-Lactate dehydrogenase (menaquinone) | L-lactate + Menaquinone 8 → Menaquinol 8 + Pyruvate | cytoplasm | 1.1.2.3 | Klebsiella_michiganensis_10_5242__.RAST.CDS.1829 or Klebsiella_michiganensis_10_5242__.RAST.CDS.4222 | -
Malic Enzyme (NADP) | L-malate + Nicotinamide adenine dinucleotide phosphate → Carbon dioxide + Nicotinamide adenine dinucleotide phosphate - reduced + Pyruvate | cytoplasm | 1.1.1.40 | Klebsiella_michiganensis_10_5242__.RAST.CDS.2928 | -
phosphoenolpyruvate carboxylase, reversible | proton + Oxaloacetate + hydrogenphosphate ⇌ Carbon dioxide + Water + Phosphoenolpyruvate | cytoplasm | 4.1.1.31 | Klebsiella_michiganensis_10_5242__.RAST.CDS.4565 | -
Dihydroxyacetone phosphotransferase | glycerone + Phosphoenolpyruvate → Dihydroxyacetone phosphate + Pyruvate | cytoplasm | 2.7.1.121 | Klebsiella_michiganensis_10_5242__.RAST.CDS.3727 or Klebsiella_michiganensis_10_5242__.RAST.CDS.5449 or Klebsiella_michiganensis_10_5242__.RAST.CDS.5449 or Klebsiella_michiganensis_10_5242__.RAST.CDS.3727 or Klebsiella_michiganensis_10_5242__.RAST.CDS.5449 or Klebsiella_michiganensis_10_5242__.RAST.CDS.3727 or Klebsiella_michiganensis_10_5242__.RAST.CDS.5450 or Klebsiella_michiganensis_10_5242__.RAST.CDS.3726 or Klebsiella_michiganensis_10_5242__.RAST.CDS.3727 or Klebsiella_michiganensis_10_5242__.RAST.CDS.5449 or Klebsiella_michiganensis_10_5242__.RAST.CDS.5451 or Klebsiella_michiganensis_10_5242__.RAST.CDS.3725 | -
Methylglyoxal Synthase | Dihydroxyacetone phosphate → methylglyoxal + hydrogenphosphate | cytoplasm | 4.2.3.3 | Klebsiella_michiganensis_10_5242__.RAST.CDS.930 | -
Lactoylglutathione Lyase | Reduced glutathione + methylglyoxal → (R)-S-lactoylglutathionate(1-) | cytoplasm | 4.4.1.5 | Klebsiella_michiganensis_10_5242__.RAST.CDS.2001 | -
Hydroxyacylglutathione Hydrolase | Water + (R)-S-lactoylglutathionate(1-) → Reduced glutathione + proton + D-lactate | cytoplasm | 3.1.2.6 | Klebsiella_michiganensis_10_5242__.RAST.CDS.7 | -
D-Lactate dehydrogenase irreversible | 2 Ferricytochrome c + D-lactate → 2 Ferrocytochrome C + 2 proton + Pyruvate | cytoplasm | 1.1.2.4, 1.1.2.5 | Klebsiella_michiganensis_10_5242__.RAST.CDS.2663 or Klebsiella_michiganensis_10_5242__.RAST.CDS.1398 | -
D-lactate dehydrogenase | D-lactate + Ubiquinone-8 → Pyruvate + Ubiquinol-8 | cytoplasm | 1.1.2.4 | Klebsiella_michiganensis_10_5242__.RAST.CDS.1398 or Klebsiella_michiganensis_10_5242__.RAST.CDS.2663 | -